# Ribosome - Moraxella catarrhalis 25239
KEGG pathway mcat03010
Organism: Moraxella catarrhalis 25239 (Prokaryotes > Bacteria > other Gammaproteobacteria > Moraxella)
Projected from a reference pathway through KEGG orthologs, so not all of it need apply to this organism.
Class: Genetic Information Processing > Translation

## Genes
rpsA (MC25239_00872): 30S ribosomal protein S1 [K02945]
rpsB (MC25239_00300): 30S ribosomal protein S2 [K02967]
rpsC (MC25239_01509): 30S ribosomal protein S3 [K02982]
rpsD (MC25239_01492): 30S ribosomal protein S4 [K02986]
rpsE (MC25239_01498): 30S ribosomal protein S5 [K02988]
rpsF (MC25239_01239): 30S ribosomal protein S6 [K02990]
rpsG (MC25239_00251): 30S ribosomal protein S7 [K02992]
rpsH (MC25239_01501): 30S ribosomal protein S8 [K02994]
rpsI (MC25239_01315): 30S ribosomal protein S9 [K02996]
rpsJ (MC25239_01516): 30S ribosomal protein S10 [K02946]
rpsK (MC25239_01493): 30S ribosomal protein S11 [K02948]
rpsL (MC25239_00250): 30S ribosomal protein S12 [K02950]
rpsM (MC25239_01494): 30S ribosomal protein S13 [K02952]
rpsN (MC25239_01502): 30S ribosomal protein S14 [K02954]
rpsO (MC25239_01674): 30S ribosomal protein S15 [K02956]
rpsP (MC25239_00406): 30S ribosomal protein S16 [K02959]
rpsQ (MC25239_01506): 30S ribosomal protein S17 [K02961]
rpsR (MC25239_01238): 30S ribosomal protein S18 [K02963]
rpsS (MC25239_01511): 30S ribosomal protein S19 [K02965]
rpsT (MC25239_01045): 30S ribosomal protein S20 [K02968]
rpsU (MC25239_01531): 30S ribosomal protein S21 [K02970]
rplA (MC25239_00282): 50S ribosomal protein L1 [K02863]
rplB (MC25239_01512): 50S ribosomal protein L2 [K02886]
rplC (MC25239_01515): 50S ribosomal protein L3 [K02906]
rplD (MC25239_01514): 50S ribosomal protein L4 [K02926]
rplE (MC25239_01503): 50S ribosomal protein L5 [K02931]
rplF (MC25239_01500): 50S ribosomal protein L6 [K02933]
rplL (MC25239_00284): 50S ribosomal protein L7/L12 [K02935]
rplI (MC25239_01237): 50S ribosomal protein L9 [K02939]
rplJ (MC25239_00283): 50S ribosomal protein L10 [K02864]
rplK (MC25239_00281): 50S ribosomal protein L11 [K02867]
rplM (MC25239_01314): 50S ribosomal protein L13 [K02871]
rplN (MC25239_01505): 50S ribosomal protein L14 [K02874]
rplO (MC25239_01496): 50S ribosomal protein L15 [K02876]
rplP (MC25239_01508): 50S ribosomal protein L16 [K02878]
rplQ (MC25239_01490): 50S ribosomal protein L17 [K02879]
rplR (MC25239_01499): RRP-L18 [K02881]
rplS (MC25239_00409): 50S ribosomal protein L19 [K02884]
rplT (MC25239_00167): 50S ribosomal protein L20 [K02887]
rplU (MC25239_00570): 50S ribosomal protein L21 [K02888]
rplV (MC25239_01510): 50S ribosomal protein L22 [K02890]
rplW (MC25239_01513): 50S ribosomal protein L23 [K02892]
rplX (MC25239_01504): 50S ribosomal protein L24 [K02895]
rplY (MC25239_01533): General stress protein CTC [K02897]
rpmA (MC25239_00571): 50S ribosomal protein L27 [K02899]
rpmB (MC25239_00580): 50S ribosomal protein L28 [K02902]
rpmC (MC25239_01507): 50S ribosomal protein L29 [K02904]
rpmD (MC25239_01497): 50S ribosomal protein L30 [K02907]
rpmE2 (MC25239_00176): 50S ribosomal protein L31 type B [K02909]
rpmF (MC25239_01486): 50S ribosomal protein L32 [K02911]
rpmG (MC25239_00579): 50S ribosomal protein L33 [K02913]
rpmH (MC25239_00042): 50S ribosomal protein L34 [K02914]
rpmI (MC25239_00166): Ribosomal protein A [K02916]
rpmJ2 (MC25239_01436): 50S ribosomal protein L36 2 [K02919]
MC25239_00008: 16S ribosomal RNA [K01977]
MC25239_00322: 16S ribosomal RNA [K01977]
MC25239_01405: 16S ribosomal RNA [K01977]
MC25239_01624: 16S ribosomal RNA [K01977]
MC25239_00005: 23S ribosomal RNA [K01980]
MC25239_01402: 23S ribosomal RNA [K01980]
MC25239_01621: 23S ribosomal RNA [K01980]
MC25239_00325: 23S ribosomal RNA [K01980]
MC25239_00004: 5S ribosomal RNA [K01985]
MC25239_01620: 5S ribosomal RNA [K01985]
MC25239_00326: 5S ribosomal RNA [K01985]
MC25239_01401: 5S ribosomal RNA [K01985]
